PAPA syndrome
Mus musculus, Rat Genome Database disease ontology annotations

A syndrome that is characterized by pyoderma gangrenosum, pyogenic arthritis, acne and suppurative hidradenitis and heterozygous mutation in the PSTPIP1 gene on chromosome 15q24.

Identifier: DOID:0080519
Synonyms: familial recurrent arthritis; FRA; PAPAS; PYOGENIC ARTHRITIS-PYODERMA GANGRENOSUM-ACNE SYNDROME; pyogenic arthritis, pyoderma gangrenosum, and acne; pyogenic arthritis, pyoderma gangrenosum, and severe cystic acne
Parent terms: is a autosomal dominant disease; is a syndrome; is a acne; is a septic arthritis; is a pyoderma gangrenosum
Evidence codes: ISO sequence orthology

Genes annotated directly (2):
- Il1b (interleukin 1 beta): ISO from CTD PMID:27106250
- Pstpip1 (proline-serine-threonine phosphatase-interacting protein 1): ISO from OMIM; ISO from ClinVar PMID:11971877; ISO from CTD PMID:27106250
